Lipid metabolism > fatty acid biosynthesis > plastidial fatty acid synthase (ptFAS) system > ketoacyl-ACP synthase (ptKAS) activities
Physcomitrium patens, MapMan bin assignment (PLAZA 5.0)

Identifier: 5.1.4.2
Parent bin: Lipid metabolism > fatty acid biosynthesis > plastidial fatty acid synthase (ptFAS) system
Child terms with annotated genes: Lipid metabolism > fatty acid biosynthesis > plastidial fatty acid synthase (ptFAS) system > ketoacyl-ACP synthase (ptKAS) activities > ketoacyl-ACP synthase I (3); Lipid metabolism > fatty acid biosynthesis > plastidial fatty acid synthase (ptFAS) system > ketoacyl-ACP synthase (ptKAS) activities > ketoacyl-ACP synthase II (4); Lipid metabolism > fatty acid biosynthesis > plastidial fatty acid synthase (ptFAS) system > ketoacyl-ACP synthase (ptKAS) activities > ketoacyl-ACP synthase III (3)

Lipid metabolism > fatty acid biosynthesis > plastidial fatty acid synthase (ptFAS) system > ketoacyl-ACP synthase (ptKAS) activities > ketoacyl-ACP synthase I (3):
- LOC112281478 (3-oxoacyl-[acyl-carrier-protein] synthase I, chloroplastic)
- LOC112289566 (3-oxoacyl-[acyl-carrier-protein] synthase I, chloroplastic)
- LOC112290697 (3-oxoacyl-[acyl-carrier-protein] synthase I, chloroplastic)

Lipid metabolism > fatty acid biosynthesis > plastidial fatty acid synthase (ptFAS) system > ketoacyl-ACP synthase (ptKAS) activities > ketoacyl-ACP synthase II (4):
LOC112277887 LOC112281716 LOC112289977 LOC112290879

Lipid metabolism > fatty acid biosynthesis > plastidial fatty acid synthase (ptFAS) system > ketoacyl-ACP synthase (ptKAS) activities > ketoacyl-ACP synthase III (3):
LOC112279191 LOC112288972 LOC112284603
